A KEGG organism pathway
Organism: Erwinia tracheiphila (Prokaryotes > Bacteria > Enterobacteria > Erwinia)
Derived from the reference map by orthology, which does not show that the pathway is active here.
Only part of this genome's gene assignments is listed here.

Reaction sequence 1:
1) L-Glutamine => Carbamoyl phosphate. 2 ATP + L-Glutamine + HCO3- + H2O <=> 2 ADP + Orthophosphate + L-Glutamate + Carbamoyl phosphate (R00575, EC 6.3.5.5). Catalysed by carbamoyl-phosphate synthase large subunit: carB (LU633_21155); carbamoyl-phosphate synthase small subunit: carA (LU633_21150).
2) Carbamoyl phosphate => N-Carbamoyl-L-aspartate. Carbamoyl phosphate + L-Aspartate <=> Orthophosphate + N-Carbamoyl-L-aspartate (R01397, EC 2.1.3.2). Catalysed by aspartate carbamoyltransferase catalytic subunit: pyrB (LU633_04020); aspartate carbamoyltransferase regulatory subunit: pyrI (LU633_04015).
3) N-Carbamoyl-L-aspartate <=> (S)-Dihydroorotate. (S)-Dihydroorotate + H2O <=> N-Carbamoyl-L-aspartate (R01993, EC 3.5.2.3). Catalysed by dihydroorotase: pyrC (LU633_14955), LU633_21720.
4) (S)-Dihydroorotate <=> Orotate. (S)-Dihydroorotate + Quinone <=> Orotate + Hydroquinone (R01868, EC 1.3.5.2). Catalysed by dihydroorotate dehydrogenase: pyrD (LU633_15415).
5) Orotate + 5-Phospho-alpha-D-ribose 1-diphosphate <=> Orotidine 5'-phosphate. Orotidine 5'-phosphate + Diphosphate <=> Orotate + 5-Phospho-alpha-D-ribose 1-diphosphate (R01870, EC 2.4.2.10). Catalysed by orotate phosphoribosyltransferase: pyrE (LU633_24220).
6) Orotidine 5'-phosphate => UMP. Orotidine 5'-phosphate <=> UMP + CO2 (R00965, EC 4.1.1.23). Catalysed by orotidine-5'-phosphate decarboxylase: pyrF (LU633_12565).

Reaction sequence 2:
1) UDP => dUDP. dUDP + Thioredoxin disulfide + H2O <=> Thioredoxin + UDP (R02018, EC 1.17.4.1). Catalysed by ribonucleoside-diphosphate reductase alpha chain: nrdE (LU633_08265), nrdA (LU633_17190); ribonucleoside-diphosphate reductase beta chain: nrdF (LU633_08260), nrdB (LU633_17195).
2) dUDP <=> dUTP. ATP + dUDP <=> ADP + dUTP (R02331, EC 2.7.4.6). Catalysed by nucleoside-diphosphate kinase: ndk (LU633_07315).
3) dUTP => dUMP. dUTP + H2O <=> dUMP + Diphosphate (R02100, EC 3.6.1.23). Catalysed by dUTP diphosphatase: dut (LU633_24210).
4) dUMP => dTMP. dUMP + 5,10-Methylenetetrahydrofolate <=> Dihydrofolate + dTMP (R02101, EC 2.1.1.45). Catalysed by thymidylate synthase: thyA (LU633_18625).
5) dTMP => dTDP. ATP + dTMP <=> ADP + dTDP (R02094, EC 2.7.4.9). Catalysed by dTMP kinase: tmk (LU633_10020).
6) dTDP <=> dTTP. ATP + dTDP <=> ADP + dTTP (R02093, EC 2.7.4.6). Catalysed by nucleoside-diphosphate kinase: ndk.

Reaction sequence 3:
1) UMP <=> UDP. ATP + UMP <=> ADP + UDP (R00158, EC 2.7.4.22). Catalysed by uridylate kinase: pyrH (LU633_05015).
2) UDP <=> UTP. ATP + UDP <=> ADP + UTP (R00156, EC 2.7.4.6). Catalysed by nucleoside-diphosphate kinase: ndk.
3) UTP => CTP. ATP + UTP + Ammonia <=> ADP + Orthophosphate + CTP (R00571, EC 6.3.4.2). Catalysed by CTP synthase: pyrG (LU633_18360). Alternatively: ATP + UTP + L-Glutamine + H2O <=> ADP + Orthophosphate + CTP + L-Glutamate (R00573, EC 6.3.4.2). Catalysed by CTP synthase: pyrG.
4) CTP <=> CDP. ATP + CDP <=> ADP + CTP (R00570, EC 2.7.4.6). Catalysed by nucleoside-diphosphate kinase: ndk.

Reaction sequence 4:
1) ADP => dADP. dADP + Thioredoxin disulfide + H2O <=> Thioredoxin + ADP (R02017, EC 1.17.4.1). Catalysed by ribonucleoside-diphosphate reductase alpha chain: nrdE, nrdA; ribonucleoside-diphosphate reductase beta chain: nrdF, nrdB.
2) dADP => dATP. ATP + dADP <=> ADP + dATP (R01137, EC 2.7.4.6). Catalysed by nucleoside-diphosphate kinase: ndk.
3) New starting compound: GDP => dGDP. dGDP + Thioredoxin disulfide + H2O <=> GDP + Thioredoxin (R02019, EC 1.17.4.1). Catalysed by ribonucleoside-diphosphate reductase alpha chain: nrdE, nrdA; ribonucleoside-diphosphate reductase beta chain: nrdF, nrdB.
4) dGDP => dGTP. ATP + dGDP <=> ADP + dGTP (R01857, EC 2.7.4.6). Catalysed by nucleoside-diphosphate kinase: ndk.
5) New starting compound: CDP => dCDP. dCDP + Thioredoxin disulfide + H2O <=> Thioredoxin + CDP (R02024, EC 1.17.4.1). Catalysed by ribonucleoside-diphosphate reductase alpha chain: nrdE, nrdA; ribonucleoside-diphosphate reductase beta chain: nrdF, nrdB.
6) dCDP <=> dCTP. ATP + dCDP <=> ADP + dCTP (R02326, EC 2.7.4.6). Catalysed by nucleoside-diphosphate kinase: ndk.
7) New starting compound: UDP => dUDP. Reaction R02018 (nrdE, nrdA, nrdF, nrdB), as in step 1 of reaction sequence 2.
8) dUDP <=> dUTP. Reaction R02331 (ndk), as in step 2 of reaction sequence 2.

Further reactions:
- 3-Oxopropanoate => 3-Hydroxypropanoate. 3-Hydroxypropanoate + NADP+ <=> 3-Oxopropanoate + NADPH + H+ (R09289, EC 1.1.1.-). Catalysed by 3-hydroxy acid dehydrogenase / malonic semialdehyde reductase: ydfG (LU633_13475).
- Uracil => UMP. UMP + Diphosphate <=> Uracil + 5-Phospho-alpha-D-ribose 1-diphosphate (R00966, EC 2.4.2.9). Catalysed by uracil phosphoribosyltransferase: upp (LU633_16180), upp (LU633_17075).
- UMP => Uridine. UMP + H2O <=> Uridine + Orthophosphate (R00963, EC 3.1.3.5, 3.1.3.-). Catalysed by 5'-nucleotidase: LU633_08815; 5'/3'-nucleotidase: surE (LU633_18265); pyrimidine 5'-nucleotidase: yjjG (LU633_20400); 5'-nucleotidase / UDP-sugar diphosphatase: ushA (LU633_07085).
- Uridine => UMP. ATP + Uridine <=> ADP + UMP (R00964, EC 2.7.1.48). Catalysed by uridine kinase: udk (LU633_16655).
- Uracil <=> Pseudouridine 5'-phosphate. Uracil + D-Ribose 5-phosphate <=> Pseudouridine 5'-phosphate + H2O (R01055, EC 4.2.1.70). Catalysed by pseudouridylate synthase: LU633_16195.
- UMP => Uracil. UMP + H2O <=> Uracil + D-Ribose 5-phosphate (R12955, EC 3.2.2.10). Catalysed by pyrimidine/purine-5'-nucleotide nucleosidase: ppnN (LU633_18470).
- Uridine => UMP. UTP + Uridine <=> UDP + UMP (R00967). Catalysed by uridine kinase: udk.
- Uridine => UMP. GTP + Uridine <=> GDP + UMP (R00968, EC 2.7.1.48). Catalysed by uridine kinase: udk.
- Uridine => UMP. ITP + Uridine <=> IDP + UMP (R00970). Catalysed by uridine kinase: udk.
- Uridine <=> Uracil. Uridine + Orthophosphate <=> Uracil + alpha-D-Ribose 1-phosphate (R01876, EC 2.4.2.2, 2.4.2.3). Catalysed by uridine phosphorylase: udp (LU633_24760); purine/pyrimidine-nucleoside phosphorylase: ppnP (LU633_22820).
- Uridine => UMP. dGTP + Uridine <=> dGDP + UMP (R01880). Catalysed by uridine kinase: udk.
- Uridine => UMP. dTTP + Uridine <=> dTDP + UMP (R02097). Catalysed by uridine kinase: udk.
- Uridine => UMP. dCTP + Uridine <=> dCDP + UMP (R02327). Catalysed by uridine kinase: udk.
- Uridine => UMP. dUTP + Uridine <=> dUDP + UMP (R02332). Catalysed by uridine kinase: udk.
- dUMP => dUDP. ATP + dUMP <=> ADP + dUDP (R02098, EC 2.7.4.9). Catalysed by dTMP kinase: tmk.
- dUMP => Deoxyuridine. dUMP + H2O <=> Deoxyuridine + Orthophosphate (R02102, EC 3.1.3.5, 3.1.3.89, 3.1.3.-). Catalysed by 5'-nucleotidase: LU633_08815; 5'/3'-nucleotidase: surE; 5'-deoxynucleotidase: yfbR (LU633_17405); pyrimidine 5'-nucleotidase: yjjG; 5'-nucleotidase / UDP-sugar diphosphatase: ushA.
- Deoxyuridine => dUMP. ATP + Deoxyuridine <=> ADP + dUMP (R02099, EC 2.7.1.21). Catalysed by thymidine kinase: LU633_12170.
- Deoxyuridine <=> Uracil. Deoxyuridine + Orthophosphate <=> Uracil + 2-Deoxy-D-ribose 1-phosphate (R02484, EC 2.4.2.3). Catalysed by uridine phosphorylase: udp.
- dTMP => Thymidine. dTMP + H2O <=> Thymidine + Orthophosphate (R01569, EC 3.1.3.5, 3.1.3.89, 3.1.3.-). Catalysed by 5'-nucleotidase: LU633_08815; 5'/3'-nucleotidase: surE; 5'-deoxynucleotidase: yfbR; pyrimidine 5'-nucleotidase: yjjG; 5'-nucleotidase / UDP-sugar diphosphatase: ushA.
- Thymidine => dTMP. ATP + Thymidine <=> ADP + dTMP (R01567, EC 2.7.1.21). Catalysed by thymidine kinase: LU633_12170.
- dTMP => Thymine. dTMP + H2O <=> Thymine + 2-Deoxy-D-ribose 1-phosphate (R12956, EC 3.2.2.10). Catalysed by pyrimidine/purine-5'-nucleotide nucleosidase: ppnN.
- Thymidine <=> Thymine + 2-Deoxy-D-ribose 1-phosphate. Thymidine + Orthophosphate <=> Thymine + 2-Deoxy-D-ribose 1-phosphate (R01570, EC 2.4.2.2). Catalysed by purine/pyrimidine-nucleoside phosphorylase: ppnP.
- dTTP => dTMP. dTTP + H2O <=> dTMP + Diphosphate (R11323, EC 3.6.1.9). Catalysed by nucleoside triphosphate diphosphatase: mazG (LU633_18365).
- UTP => UMP. UTP + H2O <=> UMP + Diphosphate (R00662, EC 3.6.1.9). Catalysed by nucleoside triphosphate diphosphatase: mazG.
- UTP => dUTP. UTP + Formate <=> dUTP + CO2 + H2O (R11635, EC 1.1.98.6). Catalysed by ribonucleoside-triphosphate reductase (formate): nrdD (LU633_03995).
- CTP => CMP. CTP + H2O <=> CMP + Diphosphate (R00515, EC 3.6.1.9). Catalysed by nucleoside triphosphate diphosphatase: mazG.
- CMP => Cytosine. CMP + H2O <=> Cytosine + D-Ribose 5-phosphate (R00510, EC 3.2.2.10). Catalysed by pyrimidine/purine-5'-nucleotide nucleosidase: ppnN.
- Cytosine <=> Cytidine. Cytidine + Orthophosphate <=> Cytosine + alpha-D-Ribose 1-phosphate (R02296, EC 2.4.2.2). Catalysed by purine/pyrimidine-nucleoside phosphorylase: ppnP.
- Cytidine => CMP. ATP + Cytidine <=> ADP + CMP (R00513, EC 2.7.1.48). Catalysed by uridine kinase: udk.
- CMP => Cytidine. CMP + H2O <=> Cytidine + Orthophosphate (R00511, EC 3.1.3.5, 3.1.3.-). Catalysed by 5'-nucleotidase: LU633_08815; 5'/3'-nucleotidase: surE; pyrimidine 5'-nucleotidase: yjjG; 5'-nucleotidase / UDP-sugar diphosphatase: ushA.
- Cytidine => CMP. UTP + Cytidine <=> UDP + CMP (R00516). Catalysed by uridine kinase: udk.
- CMP <=> CDP. ATP + CMP <=> ADP + CDP (R00512, EC 2.7.4.25). Catalysed by CMP/dCMP kinase: cmk (LU633_15670).
- dCMP => Deoxycytidine. dCMP + H2O <=> Deoxycytidine + Orthophosphate (R01664, EC 3.1.3.5, 3.1.3.89, 3.1.3.-). Catalysed by 5'-nucleotidase: LU633_08815; 5'/3'-nucleotidase: surE; 5'-deoxynucleotidase: yfbR; pyrimidine 5'-nucleotidase: yjjG; 5'-nucleotidase / UDP-sugar diphosphatase: ushA.
- dCMP <=> dCDP. ATP + dCMP <=> ADP + dCDP (R01665, EC 2.7.4.25). Catalysed by CMP/dCMP kinase: cmk.
- 2'-Deoxy-5-hydroxymethylcytidine-5'-diphosphate => 2'-Deoxy-5-hydroxymethylcytidine-5'-triphosphate. 2'-Deoxy-5-hydroxymethylcytidine-5'-diphosphate + ATP <=> 2'-Deoxy-5-hydroxymethylcytidine-5'-triphosphate + ADP (R00139, EC 2.7.4.6). Catalysed by nucleoside-diphosphate kinase: ndk.
- Deoxycytidine => Deoxyuridine. Deoxycytidine + H2O <=> Deoxyuridine + Ammonia (R02485, EC 3.5.4.5). Catalysed by cytidine deaminase: cdd (LU633_16815).
- dCTP => dUTP. dCTP + H2O <=> dUTP + Ammonia (R02325, EC 3.5.4.13). Catalysed by dCTP deaminase: dcd (LU633_16650).
- Cytidine => CMP. GTP + Cytidine <=> GDP + CMP (R00517, EC 2.7.1.48). Catalysed by uridine kinase: udk.
- Cytidine => CMP. dATP + Cytidine <=> dADP + CMP (R01548). Catalysed by uridine kinase: udk.
- Cytidine => Uridine. Cytidine + H2O <=> Uridine + Ammonia (R01878, EC 3.5.4.5). Catalysed by cytidine deaminase: cdd.
- Cytidine => CMP. dGTP + Cytidine <=> dGDP + CMP (R02091). Catalysed by uridine kinase: udk.
- Cytidine => CMP. dCTP + Cytidine <=> dCDP + CMP (R02371). Catalysed by uridine kinase: udk.
- Cytidine => CMP. dUTP + Cytidine <=> dUDP + CMP (R02372). Catalysed by uridine kinase: udk.
- CTP => dCTP. CTP + Formate <=> dCTP + CO2 + H2O (R11636, EC 1.1.98.6). Catalysed by ribonucleoside-triphosphate reductase (formate): nrdD.
- 3'-UMP => Uridine. 3'-UMP + H2O <=> Uridine + Orthophosphate (R01877, EC 3.1.3.6). Catalysed by 5'/3'-nucleotidase: surE.
- 3'-CMP => Cytidine. 3'-CMP + H2O <=> Cytidine + Orthophosphate (R02370, EC 3.1.3.6). Catalysed by 5'/3'-nucleotidase: surE.

Name of this pathway: Pyrimidine metabolism - Erwinia tracheiphila
KEGG pathway etp00240
Class: Metabolism > Nucleotide metabolism

Modules complete in this genome:
- De novo pyrimidine biosynthesis, glutamine (+ PRPP) => UMP (M00051)
- Pyrimidine ribonucleotide biosynthesis, UMP => UDP/UTP,CDP/CTP (M00052)
- Deoxyribonucleotide biosynthesis, ADP/GDP/CDP/UDP => dATP/dGTP/dCTP/dUTP (M00053)
- Pyrimidine deoxyribonucleotide biosynthesis, UDP => dTTP (M00938)
